Organism: Viridothelium virens. Proteins placed by automatic annotation (unreviewed entries).

Sub-pathway: UMP from uridine
Step 1 of 1: uridine/cytidine kinase (EC 2.7.1.48). Genes: EV356DRAFT_438237 (A0A6A6HPK7)
  uridine + ATP = UMP + ADP + H(+) [RHEA:16825]
  cytidine + ATP = CMP + ADP + H(+) [RHEA:24674]

Pathway: UMP biosynthesis via salvage pathway (pyrimidine metabolism) in Viridothelium virens.
